Clusters of the STRING functional association network
Organism: Nicotiana tabacum
Each line gives the genes, then the name.

LOC107764400, LOC107765334, LOC107766986, LOC107774426, LOC107777958, LOC107781874, LOC107797321 -> Mixed, incl. Respiratory supercomplex factor 2, mitochondrial, and Blue light signaling pathway
LOC107782930, LOC107788823, LOC107796350, LOC107814268, LOC107816305, LOC107817407, LOC107820940, LOC107827119, LOC107828219, LOC107831581 -> Mixed, incl. Regulation of stem cell division, and Protein kinase domain
LOC107782930, LOC107788823, LOC107796350, LOC107814268, LOC107816305 -> Mixed, incl. Blue light signaling pathway, and Tyrosine-protein kinase, catalytic domain
LOC107817407, LOC107820940, LOC107827119, LOC107828219, LOC107831581 -> Mixed, incl. Regulation of stem cell division, and Protein kinase domain
LOC107762862, LOC107763357, LOC107766581, LOC107766900, LOC107767462, LOC107767780, LOC107769846, LOC107770612, LOC107773503, LOC107773899, LOC107773673, LOC107776239, LOC107777760, LOC107781648, LOC107782869, LOC107784549, LOC107787634, LOC107787689, LOC107789356, LOC107789871, LOC107792076, LOC107792790, LOC107797241, LOC107797455, LOC107798118, LOC107798247, LOC107799975, LOC107802067, LOC107802069, LOC107803914, LOC107804232, LOC107806077, LOC107806366, LOC107808836, LOC107809157, LOC107809653, LOC107811271, LOC107812102, LOC107813327, LOC107815528, LOC107815989, LOC107815899, LOC107816331, LOC107817890, LOC107818130, LOC107819059, LOC107820341, LOC107822557, LOC107824797, LOC107824796, LOC107825677, LOC107829767 -> Mixed, incl. Leucine-rich repeats, typical (most populated) subfamily, and Receptor-like protein 23-like
LOC107766581, LOC107767780, LOC107769846, LOC107770612, LOC107773899, LOC107773673, LOC107776239, LOC107781648, LOC107782869, LOC107784549, LOC107789356, LOC107789871, LOC107792076, LOC107792790, LOC107797241, LOC107797455, LOC107798118, LOC107798247, LOC107799975, LOC107802067, LOC107804232, LOC107806077, LOC107806366, LOC107808836, LOC107811271, LOC107812102, LOC107813327, LOC107815528, LOC107815989, LOC107818130, LOC107819059, LOC107825677 -> Leucine-rich repeat, typical subtype, and Leucine rich repeat
LOC107766581, LOC107769846, LOC107770612, LOC107773899, LOC107773673, LOC107776239, LOC107781648, LOC107782869, LOC107784549, LOC107789356, LOC107792076, LOC107797241, LOC107797455, LOC107798247, LOC107799975, LOC107802067, LOC107806077, LOC107806366, LOC107811271, LOC107812102, LOC107813327, LOC107815528, LOC107815989, LOC107818130, LOC107819059, LOC107825677 -> Leucine-rich repeat, typical subtype, and Leucine rich repeat
LOC107766581, LOC107769846, LOC107770612, LOC107773899, LOC107782869, LOC107784549, LOC107798247, LOC107799975, LOC107802067, LOC107806077, LOC107806366, LOC107811271, LOC107813327, LOC107815528, LOC107819059, LOC107825677 -> Mixed, incl. Receptor-like protein 23-like, and mRNA cis splicing, via spliceosome
LOC107766581, LOC107773899, LOC107784549, LOC107798247, LOC107799975, LOC107806077, LOC107811271, LOC107813327, LOC107815528, LOC107819059, LOC107825677 -> Mixed, incl. Receptor-like protein 23-like, and mRNA cis splicing, via spliceosome
LOC107784549, LOC107798247, LOC107799975, LOC107811271, LOC107819059, LOC107825677 -> Mixed, incl. mRNA cis splicing, via spliceosome, and ADP binding
LOC107769846, LOC107770612, LOC107782869, LOC107802067, LOC107806366 -> Acyl chain remodelling of PC, and Leucine-rich repeat, typical subtype
LOC107776239, LOC107781648, LOC107792076, LOC107797241, LOC107812102, LOC107815989, LOC107818130 -> Mixed, incl. Leucine-rich repeats, typical (most populated) subfamily, and Leucine Rich Repeat
LOC107774110, LOC107775077, LOC107781170, LOC107790339, LOC107799947, LOC107832244 -> Zinc finger domain, and Small heat shock protein
LOC107767780, LOC107792790, LOC107798118, LOC107804232, LOC107808836 -> Mixed, incl. Receptor-like protein 23-like, and Leucine-rich repeats, typical (most populated) subfamily
LOC107762862, LOC107763357, LOC107766900, LOC107767462, LOC107773503, LOC107787634, LOC107787689, LOC107802069, LOC107803914, LOC107809157, LOC107809653, LOC107815899, LOC107816331, LOC107817890, LOC107820341, LOC107822557, LOC107824797, LOC107824796, LOC107829767 -> Mixed, incl. Leucine-rich repeats, typical (most populated) subfamily, and Receptor-like protein 23-like
LOC107763357, LOC107766900, LOC107767462, LOC107773503, LOC107787634, LOC107787689, LOC107802069, LOC107803914, LOC107809157, LOC107815899, LOC107820341, LOC107824797, LOC107829767 -> Mixed, incl. Leucine-rich repeats, typical (most populated) subfamily, and Receptor-like protein 23-like
LOC107763357, LOC107766900, LOC107787689, LOC107815899, LOC107824797 -> Mixed, incl. Receptor-like protein 23-like, and Leucine-rich repeats, typical (most populated) subfamily
LOC107773503, LOC107802069, LOC107803914, LOC107809157, LOC107829767 -> Leucine-rich repeats, typical (most populated) subfamily, and Leucine-rich repeats, outliers
LOC107762862, LOC107809653, LOC107816331, LOC107817890, LOC107822557, LOC107824796 -> Mixed, incl. Leucine-rich repeats, typical (most populated) subfamily, and Receptor-like protein 23-like
LOC107764338, LOC107767678, LOC107772930, LOC107781362, LOC107790335, LOC107793643, LOC107793856, LOC107802613, LOC107805232, LOC107805941, LOC107814753, LOC107829570 -> Mixed, incl. C-JID domain, and Regulation of floral organ abscission
LOC107764338, LOC107767678, LOC107772930, LOC107793643, LOC107793856 -> Mixed, incl. C-JID domain, and Leucine-rich repeats, typical (most populated) subfamily
LOC107767041, LOC107778531, LOC107789523, LOC107796519, LOC107805932, LOC107809044, LOC107831501 -> Mixed, incl. Receptor-like protein 23-like, and Pollen receptor-like kinase 1-6/SFR4-like
LOC107766360, LOC107782813, LOC107814957, LOC107817891, LOC107829315 -> Mixed, incl. C-JID domain, and Receptor-like protein 23-like
LOC107766226, LOC107781185, LOC107789752, LOC107795987, LOC107816461, LOC107824195 -> Leucine-rich repeats, typical (most populated) subfamily, and Leucine Rich Repeat
LOC107774822, LOC107778802, LOC107791567, LOC107804150, LOC107813329 -> Mixed, incl. Response to symbiont, and Receptor-like protein 23-like
LOC107760166, LOC107784921, LOC107797631, LOC107798320, LOC107826562 -> Toll - interleukin 1 - resistance, and Receptor-like protein 23-like
LOC107765143, LOC107765190, LOC107766182, LOC107766258, LOC107766257, LOC107768496, LOC107770038, LOC107772504, LOC107772334, LOC107773229, LOC107773027, LOC107773649, LOC107773839, LOC107774749, LOC107777855, LOC107777763, LOC107780316, LOC107781779, LOC107783163, LOC107786179, LOC107791986, LOC107792797, LOC107792962, LOC107793627, LOC107794501, LOC107794503, LOC107798825, LOC107799193, LOC107801059, LOC107801817, LOC107802178, LOC107802327, LOC107804462, LOC107804794, LOC107806525, LOC107810687, LOC107810955, LOC107811680, LOC107811682, LOC107812785, LOC107817429, LOC107818084, LOC107818495, LOC107818494, LOC107818922, LOC107819943, LOC107819944, LOC107820417, LOC107822185, LOC107822203, LOC107822221, LOC107827544, LOC107828217 -> Mixed, incl. Leucine Rich Repeat, and Receptor-like protein 23-like
LOC107765143, LOC107765190, LOC107766182, LOC107766258, LOC107766257, LOC107770038, LOC107772334, LOC107773229, LOC107773027, LOC107773649, LOC107773839, LOC107774749, LOC107777855, LOC107777763, LOC107780316, LOC107781779, LOC107783163, LOC107786179, LOC107791986, LOC107792962, LOC107793627, LOC107794501, LOC107794503, LOC107798825, LOC107801059, LOC107801817, LOC107802178, LOC107802327, LOC107804462, LOC107804794, LOC107806525, LOC107810687, LOC107810955, LOC107811680, LOC107811682, LOC107812785, LOC107817429, LOC107818495, LOC107818494, LOC107818922, LOC107819943, LOC107819944, LOC107822185, LOC107822203, LOC107822221, LOC107827544, LOC107828217 -> Mostly uncharacterized, incl. Receptor-like protein 23-like, and Leucine Rich repeats (2 copies)
LOC107765143, LOC107765190, LOC107766182, LOC107766258, LOC107766257, LOC107772334, LOC107773229, LOC107773027, LOC107773839, LOC107774749, LOC107777855, LOC107777763, LOC107780316, LOC107781779, LOC107783163, LOC107786179, LOC107791986, LOC107794501, LOC107794503, LOC107798825, LOC107801059, LOC107801817, LOC107802327, LOC107804462, LOC107804794, LOC107806525, LOC107810687, LOC107810955, LOC107811680, LOC107811682, LOC107812785, LOC107817429, LOC107818495, LOC107818494, LOC107818922, LOC107819943, LOC107819944, LOC107822185, LOC107822203, LOC107822221, LOC107828217 -> Mixed, incl. Receptor-like protein 23-like, and Leucine Rich Repeat
LOC107765143, LOC107765190, LOC107766182, LOC107766258, LOC107766257, LOC107772334, LOC107773229, LOC107773027, LOC107773839, LOC107774749, LOC107777855, LOC107777763, LOC107780316, LOC107781779, LOC107786179, LOC107791986, LOC107794501, LOC107794503, LOC107801059, LOC107801817, LOC107802327, LOC107804462, LOC107804794, LOC107810687, LOC107810955, LOC107811680, LOC107811682, LOC107817429, LOC107818495, LOC107818494, LOC107818922, LOC107819943, LOC107819944, LOC107822203, LOC107822221, LOC107828217 -> Mostly uncharacterized, incl. Receptor-like protein 23-like, and Leucine Rich repeats (2 copies)
LOC107765143, LOC107766182, LOC107766258, LOC107766257, LOC107773229, LOC107773027, LOC107773839, LOC107774749, LOC107777763, LOC107780316, LOC107781779, LOC107786179, LOC107794501, LOC107794503, LOC107801059, LOC107801817, LOC107802327, LOC107804462, LOC107810955, LOC107811680, LOC107811682, LOC107817429, LOC107818495, LOC107818494, LOC107818922, LOC107822203, LOC107828217 -> Mixed, incl. Receptor-like protein 23-like, and Leucine Rich repeats (2 copies)
LOC107766182, LOC107766258, LOC107766257, LOC107773229, LOC107773027, LOC107773839, LOC107777763, LOC107780316, LOC107794503, LOC107801059, LOC107802327, LOC107804462, LOC107810955, LOC107811680, LOC107817429, LOC107818494, LOC107828217 -> Mixed, incl. Receptor-like protein 23-like, and Receptor-like protein RLP12/44/30/35
LOC107766258, LOC107766257, LOC107773027, LOC107777763, LOC107780316, LOC107794503, LOC107801059, LOC107802327, LOC107811680, LOC107818494 -> Mixed, incl. Receptor-like protein 23-like, and Detection of hormone stimulus
LOC107773027, LOC107794503, LOC107801059, LOC107802327, LOC107811680 -> Mixed, incl. Early endosome membrane, and Receptor-like protein 23-like
LOC107781779, LOC107786179, LOC107794501, LOC107801817, LOC107811682, LOC107818495, LOC107818922, LOC107822203 -> Mixed, incl. Leucine Rich repeats (2 copies), and Leucine Rich repeat
LOC107765190, LOC107772334, LOC107791986, LOC107804794, LOC107819943, LOC107819944 -> Mixed, incl. Leucine rich repeat, and Leucine Rich Repeat
LOC107761885, LOC107761886, LOC107762403, LOC107764244, LOC107765860, LOC107765998, LOC107772462, LOC107773065, LOC107773759, LOC107773626, LOC107774787, LOC107775472, LOC107775897, LOC107778011, LOC107778501, LOC107779435, LOC107780836, LOC107782611, LOC107782794, LOC107784373, LOC107786804, LOC107788347, LOC107788541, LOC107788652, LOC107791153, LOC107793233, LOC107793968, LOC107794150, LOC107795307, LOC107802008, LOC107805047, LOC107805352, LOC107806339, LOC107810160, LOC107811929, LOC107812907, LOC107816755, LOC107816598, LOC107817220, LOC107819302, LOC107819491, LOC107819710, LOC107820246, LOC107820813, LOC107822973, LOC107824102, LOC107825339, LOC107826615, LOC107828672, LOC107831330, LOC107831339, LOC107831180, LOC107831220 -> Mixed, incl. FKBP-type peptidyl-prolyl cis-trans isomerase domain, and E3 ubiquitin-protein ligase MARCH-like
LOC107783163, LOC107798825, LOC107806525, LOC107812785, LOC107822185 -> Mixed, incl. Receptor-like protein RLP12/44/30/35, and Receptor-like protein 23-like
LOC107768496, LOC107792797, LOC107799193, LOC107818084, LOC107820417 -> Leucine Rich Repeat, and Leucine rich repeat
LOC107758946, LOC107763307, LOC107770387, LOC107773614, LOC107779525, LOC107780860, LOC107784529, LOC107796427, LOC107796948, LOC107797887, LOC107801399, LOC107803497, LOC107805004, LOC107806984, LOC107811681, LOC107812724, LOC107832660 -> Mixed, incl. Receptor-like protein 23-like, and Leucine-rich repeats, typical (most populated) subfamily
